Bacillus velezensis GFP-2
=========================

Carbohydrate-active enzymes of this genome, by CAZy family (locus or protein name [GenBank protein]).
Taxonomy ID: 492670
Lineage: cellular organisms; Bacteria; Bacillati; Bacillota; Bacilli; Caryophanales; Bacillaceae; Bacillus; Bacillus subtilis group; Bacillus amyloliquefaciens group
Glycoside Hydrolases (GH) in 38 proteins; GlycosylTransferases (GT) in 42 proteins; Polysaccharide Lyases (PL) in 3 proteins; Carbohydrate Esterases (CE) in 8 proteins; Auxiliary Activitys (AA) in 1 proteins; Carbohydrate-Binding Modules (CBM) in 16 proteins

GH1
  B6257_08790 [AUJ60694.1]
  B6257_11660 (fragment) [AUJ61194.1]
  B6257_16100 [AUJ61988.1]
GH3
  B6257_10950 [AUJ61063.1]
GH4
  B6257_14130 [AUJ61636.1]
  B6257_08715 [AUJ60680.1]
  B6257_04445 [AUJ59908.1]
GH5+CBM3
  B6257_19060 [AUJ62547.1]
GH11
  B6257_07720 [AUJ60498.1]
GH13
  B6257_11420 [AUJ61147.1]
  B6257_13950 [AUJ61601.1]
  B6257_05035 [AUJ59992.1]
GH13+CBM26
  B6257_11520 [AUJ61166.1]
GH16
  B6257_08930 [AUJ60721.1]
GH23
  B6257_19450 [AUJ62617.1]
  B6257_15825 [AUJ61937.1]
  B6257_12680 [AUJ61372.1]
GH26
  B6257_08805 [AUJ60697.1]
GH30
  B6257_19080 [AUJ62551.1]
GH32
  B6257_08470 [AUJ60638.1]
  B6257_06760 [AUJ60313.1]
  B6257_09640 [AUJ60848.1]
GH43
  B6257_03735 [AUJ59778.1]
  B6257_09020 [AUJ60736.1]
GH43+CBM6
  B6257_19085 [AUJ62804.1]
GH43+CBM91
  B6257_18725 [AUJ62483.1]
GH46
  B6257_05720 [AUJ60122.1]
GH51
  B6257_03585 [AUJ59752.1]
  B6257_03690 [AUJ59771.1]
GH53
  B6257_16070 [AUJ61982.1]
GH68
  B6257_09635 [AUJ60847.1]
GH73
  B6257_07325 [AUJ60423.1]
  B6257_04900 [AUJ59970.1]
  B6257_00515 [AUJ59174.1]
GH126
  B6257_12160 [AUJ61290.1]
GH171
  B6257_10945 [AUJ61062.1]
GT1
  B6257_16165 [AUJ62001.1]
  B6257_19600 [AUJ62645.1]
  B6257_13055 [AUJ61441.1]
GT2
  B6257_16385 [AUJ62041.1]
  B6257_06630 [AUJ60292.1]
  B6257_07305 [AUJ60419.1]
  B6257_06645 [AUJ60295.1]
  B6257_16515 [AUJ62065.1]
  B6257_07350 [AUJ60427.1]
  B6257_00130 [AUJ59107.1]
  B6257_12175 [AUJ61293.1]
  B6257_13785 [AUJ61570.1]
  B6257_07225 [AUJ60403.1]
  B6257_08410 [AUJ60629.1]
  B6257_06620 [AUJ60290.1]
  B6257_14295 [AUJ61668.1]
  B6257_08440 [AUJ62724.1]
  B6257_13750 [AUJ61564.1]
GT4
  B6257_09560 [AUJ60833.1]
  B6257_00470 [AUJ59165.1]
  B6257_06650 [AUJ60296.1]
  B6257_09575 [AUJ60836.1]
  B6257_07245 [AUJ60407.1]
  B6257_06640 [AUJ60294.1]
  B6257_07220 [AUJ60402.1]
  B6257_00900 [AUJ59248.1]
GT8
  B6257_08660 [AUJ60671.1]
GT26
  B6257_07315 [AUJ60421.1]
GT28
  B6257_00355 [AUJ59144.1]
  B6257_17565 [AUJ62261.1]
GT51
  B6257_15175 [AUJ61815.1]
  B6257_08115 [AUJ60572.1]
  B6257_00830 [AUJ59234.1]
  B6257_05160 [AUJ62702.1]
GT119
  B6257_08505 [AUJ60645.1]
  B6257_17560 [AUJ62260.1]
  B6257_07675 [AUJ60489.1]
  B6257_17375 [AUJ62225.1]
GT122
  B6257_06635 [AUJ60293.1]
GTnc
  B6257_13745 [AUJ61563.1]
  B6257_08380 [AUJ60623.1]
  B6257_13755 [AUJ62768.1]
PL1
  B6257_08990 [AUJ60731.1]
  B6257_13835 [AUJ61579.1]
PL9
  B6257_07065 [AUJ60372.1]
CE4
  B6257_14930 [AUJ61769.1]
  B6257_10830 [AUJ61051.1]
  B6257_02615 [AUJ59583.1]
  B6257_14055 [AUJ61621.1]
  B6257_18305 [AUJ62404.1]
CE7
  B6257_11590 [AUJ61180.1]
CE9
  B6257_06960 [AUJ60351.1]
CE14
  B6257_00905 [AUJ59249.1]
AA10
  B6257_18815 [AUJ62500.1]
CBM50
  B6257_16920 [AUJ62141.1]
  B6257_16345 [AUJ62033.1]
  B6257_01170 [AUJ59300.1]
  B6257_03380 [AUJ59715.1]
  B6257_03240 [AUJ59688.1]
  B6257_16250 [AUJ62016.1]
CBM50+CBM50
  B6257_19480 [AUJ62622.1]
  B6257_14830 [AUJ61750.1]
CBM50+CBM50+CBM50+CBM50
  B6257_19595 [AUJ62644.1]
CBM50+CBM50+CBM50+CBM50+CBM50
  B6257_14805 [AUJ61745.1]
CBM50+CBM50+GH18
  B6257_10000 [AUJ60911.1]
  B6257_16565 [AUJ62075.1]